Cell division > cell cycle organisation > chromosome segregation > prospindle assembly factor (TPX2)
Zea mays, MapMan bin assignment (MapMan store resource 537)

Identifier: 13.2.3.1
Parent bin: Cell division > cell cycle organisation > chromosome segregation

Genes assigned to this bin (2):
- LOC100383389 (Protein TPX2)
- LOC103647702 (protein TPX2)
